Organism: Mus musculus (translated from human by orthology)
Evidence: text mining, prediction, high-throughput screens or automatic expansion of pathway diagrams; not curated as such by hand

Text-mined or predicted regulation:
- Dlx1 (Homeobox protein DLX-1) induces transcription of [this gene product] [GEREDB; PMID 17376983]
- Transcription factors without a cited paper, each regulates transcription of [this gene product]: Ahr, Arnt, Cebpb, Foxa2, Gtf2b, Hnf1b, Mafb, Maff, Mafk, Nanog, Ncoa3, Nme2, Onecut1, Pax8, Pdx1, Pou4f2, Prdm1, Six2, Sox10, Sox11, Spib [ReMap, DoRothEA confidence D]; Cebpa, Ctcf, Foxa1, Hnf4a, Mitf, Prdm14, Runx1, Spi1, Stat1, Tal1, Tp53, Vdr [PAZAR, DoRothEA confidence D]; Esr1 [ARACNe-GTEx, PAZAR, DoRothEA confidence D]; Sox2 [PAZAR, ReMap, DoRothEA confidence B]

Target: Robo2
Identifier: A0A2I3BR72